Organism: Winogradskyella aurantia. Proteins placed by automatic annotation (unreviewed entries).

Sub-pathway: L-homoserine from L-aspartate
Step 1 of 3: aspartate kinase (EC 2.7.2.4). Genes: CA834_02295 (A0A265V0A0), CA834_02550 (A0A265V0B8)
  L-aspartate + ATP = 4-phospho-L-aspartate + ADP [RHEA:23776]
Step 1 of 3: aspartate kinase (EC 2.7.2.4); homoserine dehydrogenase (EC 1.1.1.3). Genes: CA834_09180 (A0A265UTJ0)
  L-aspartate + ATP = 4-phospho-L-aspartate + ADP [RHEA:23776]
  L-homoserine + NAD(+) = L-aspartate 4-semialdehyde + NADH + H(+) [RHEA:15757]
  L-homoserine + NADP(+) = L-aspartate 4-semialdehyde + NADPH + H(+) [RHEA:15761]
Step 2 of 3: aspartate-semialdehyde dehydrogenase (EC 1.2.1.11). Genes: asd (CA834_01960, A0A265V017)
  L-aspartate 4-semialdehyde + phosphate + NADP(+) = 4-phospho-L-aspartate + NADPH + H(+) [RHEA:24284]

Pathway: L-methionine biosynthesis via de novo pathway (amino-acid biosynthesis) in Winogradskyella aurantia.
